Organism: Flavobacterium segetis. Proteins placed by automatic annotation (unreviewed entries).

Sub-pathway: L-homoserine from L-aspartate
Step 1 of 3: aspartate kinase (EC 2.7.2.4). Genes: SAMN05444396_10342 (A0A1M5FU34)
  L-aspartate + ATP = 4-phospho-L-aspartate + ADP [RHEA:23776]
Step 1 of 3: aspartate kinase (EC 2.7.2.4); homoserine dehydrogenase (EC 1.1.1.3). Genes: SAMN05444396_102128 (A0A1M5F473), SAMN05444396_10548 (A0A1M5HED6)
  L-aspartate + ATP = 4-phospho-L-aspartate + ADP [RHEA:23776]
  L-homoserine + NAD(+) = L-aspartate 4-semialdehyde + NADH + H(+) [RHEA:15757]
  L-homoserine + NADP(+) = L-aspartate 4-semialdehyde + NADPH + H(+) [RHEA:15761]
Step 2 of 3: aspartate-semialdehyde dehydrogenase (EC 1.2.1.11). Genes: asd (SAMN05444396_102297, A0A1M5FCS3)
  L-aspartate 4-semialdehyde + phosphate + NADP(+) = 4-phospho-L-aspartate + NADPH + H(+) [RHEA:24284]

Sub-pathway: L-methionine from L-homocysteine (MetH route)
Step 1 of 1: methionine synthase (EC 2.1.1.13). Genes: SAMN05444396_102110 (A0A1M5F3E1)
  (6S)-5-methyl-5,6,7,8-tetrahydrofolate + L-homocysteine = (6S)-5,6,7,8-tetrahydrofolate + L-methionine [RHEA:11172]

Pathway: L-methionine biosynthesis via de novo pathway (amino-acid biosynthesis) in Flavobacterium segetis.
